Naphthalene degradation - Microbacterium paraoxydans
KEGG pathway mpao00626
Organism: Microbacterium paraoxydans (Prokaryotes > Bacteria > Actinomycetota > Microbacterium)
Derived from the reference map by orthology, which does not show that the pathway is active here.
Class: Metabolism > Xenobiotics biodegradation and metabolism

Reactions
- 1-Hydroxymethylnaphthalene => 1-Naphthaldehyde. 1-Hydroxymethylnaphthalene + NAD+ <=> 1-Naphthaldehyde + NADH + H+ (R06917, EC 1.1.1.1). Catalysed by alcohol dehydrogenase, propanol-preferring: IZR02_03105.
- (2-Naphthyl)methanol => 2-Naphthaldehyde. (2-Naphthyl)methanol + NAD+ <=> 2-Naphthaldehyde + NADH + H+ (R06927, EC 1.1.1.1). Catalysed by alcohol dehydrogenase, propanol-preferring: IZR02_03105.

Compounds on the reference map, across all species
Catechol; Succinyl-CoA; 2,5-Dihydroxybenzoate; Salicylate; Naphthalene; (2-Naphthyl)methanol; 2,3-Dihydroxytoluene; Naphthalene-1,2-diol; 1-Hydroxy-2-naphthoate; cis-1,2-Dihydronaphthalene-1,2-diol; Salicylaldehyde; trans-o-Hydroxybenzylidenepyruvate; 2-Hydroxychromene-2-carboxylate; 4-Methylcatechol; 1-Methylnaphthalene; cis-1,2-Dihydroxy-1,2-dihydro-8-methylnaphthalene; 1,2-Dihydroxy-8-methylnaphthalene; 2-Hydroxy-8-methylchromene-2-carboxylate; 2-Hydroxy-3-methylbenzalpyruvate; 3-Methylsalicylaldehyde; 3-Methylsalicylate; 1-Hydroxymethylnaphthalene; 1-Naphthaldehyde; 1-Naphthoic acid; cis-1,2-Dihydroxy-1,2-dihydro-8-carboxynaphthalene; 1,2-Dihydroxy-8-carboxynaphthalene; 2-Carboxy-2-hydroxy-8-carboxychromene; 2-Hydroxy-3-carboxybenzalpyruvate; 3-Formylsalicylic acid; 2-Hydroxyisophthalic acid; 2-Methylnaphthalene; 2-Naphthaldehyde; 4-Formylsalicylic acid; 2-Naphthoic acid; cis-1,2-Dihydroxy-1,2-dihydro-7-methylnaphthalene; 4-Methylsalicylate; cis-1,2-Dihydroxy-1,2-dihydro-7-hydroxymethylnaphthalene; 1,2-Dihydroxy-7-hydroxymethylnaphthalene; 2-Hydroxy-7-hydroxymethylchromene-2-carboxylate; 2-Hydroxy-4-hydroxymethylbenzalpyruvate; 4-Hydroxymethylsalicylaldehyde; 4-Hydroxymethylsalicylate; 4-Hydroxymethylcatechol; 5,6,7,8-Tetrahydro-2-naphthoic acid; cis-2-Carboxycyclohexyl-acetic acid; Decahydro-2-naphthoic acid; Tetralin; 2-Naphtylmethylsuccinic acid; Naphthyl-2-methyl-succinyl-CoA; Naphthyl-2-methylene-succinyl-CoA; Naphthyl-2-hydroxymethyl-succinyl CoA; Naphthyl-2-oxomethyl-succinyl-CoA; 2-Naphthoyl-CoA; 1,6-Naphthalenedisulfonic acid; 2,6-Naphthalenedisulfonic acid; 1,2-Dihydroxynaphthalene-6-sulfonate; (Z)-4-(2-Hydroxy-5-sulfonatophenyl)-2-oxo-3-butenoate; 5-Sulfosalicylate; 1-Naphthalenesulfonic acid; 2-Naphthalenesulfonic acid

Related pathways
- Tyrosine metabolism; Benzoate degradation
